Energy Metabolism in Pseudonocardia ammonioxydans CGMCC 4 1877
Subsystem of EMBL GEMs Pseudonocardia ammonioxydans CGMCC 4 1877, a genome-scale metabolic model of Pseudonocardia ammonioxydans CGMCC 4 1877. It holds 4 reactions and 3 genes.
The model file names no subsystems; reactions are grouped by the subsystem or pathway that their identifiers have in BiGG, VMH, KEGG or MetaCyc, so a group may be only a fragment of its pathway.

reaction | equation | compartment | EC | gene rule | PMID
Ferredoxin NADPH linked hydrogenase | 2 H2 + NADP+ + Ferredoxin (oxidized form 4:2) ⇌ 3 H+ + NADPH + Ferredoxin (reduced form 4:2) | cytosol | - | - | -
NADH dehydrogenase | 3 H+ [cytosol] + NADH [cytosol] + Ubiquinone [cytosol] → NAD+ [cytosol] + 2 H+ [extracellular space] + Ubiquinol [cytosol] | several | - | WP_093338032.1 | -
Rubredoxin oxidoreductase | NADH + 2 Rubredoxin oxidized → H+ + NAD+ + 2 Rubredoxin reduced | cytosol | - | WP_093339582.1 and WP_093342131.1 | -
Rubredoxin oxygen reductase | 4 H+ + O2 + 4 Rubredoxin reduced → 2 H2O + 4 Rubredoxin oxidized | cytosol | - | - | -

Genes: WP_093338032.1, WP_093339582.1, WP_093342131.1